One subsystem of KBase model GCF_000801315.1, a genome-scale metabolic model of Hymenobacter radioresistens: 22 reactions and 17 genes.
The model file names no subsystems; reactions are grouped by the subsystem or pathway that their identifiers have in BiGG, VMH, KEGG or MetaCyc, so a group may be only a fragment of its pathway.

- NAD + 2-methyl-3-hydroxy-butyryl-CoA ⇌ NADH + H+ + 2-Methylacetoacetyl-CoA in the cytosol. (2S,3S)-3-hydroxy-2-methylbutanoyl-CoA:NAD+ oxidoreductase (EC 1.1.1.178, 1.1.1.35), encoded by PK28_RS03835.
- Acetyl-CoA + Propionyl-CoA ⇌ CoA + 2-Methylacetoacetyl-CoA in the cytosol. acetyl-CoA:propanoyl-CoA 2-C-acetyltransferase (EC 2.3.1.16, 2.3.1.9), encoded by PK28_RS03840 and PK28_RS02175.
- Dihydrolipoamide + Isobutyryl-CoA ⇌ CoA + S-(2-Methylpropionyl)-dihydrolipoamide in the cytosol. 2-methylpropanoyl-CoA:enzyme N6-(dihydrolipoyl)lysine S-(2-methylpropanoyl)transferase (EC 2.3.1.168), encoded by PK28_RS09180 and PK28_RS10725.
- Lipoamide + 2-Methyl-1-hydroxypropyl-TPP ⇌ TPP + S-(2-Methylpropionyl)-dihydrolipoamide in the cytosol. rxn07431 (EC 1.2.4.4), encoded by PK28_RS08010 and PK28_RS10435.
- TPP + H+ + 3MOP ⇌ CO2 + 2-Methyl-1-hydroxybutyl-TPP in the cytosol. rxn07434 (EC 1.2.4.4), encoded by PK28_RS08010 and PK28_RS10435.
- Lipoamide + 2-Methyl-1-hydroxybutyl-TPP ⇌ TPP + S-(2-Methylbutanoyl)-dihydrolipoamide-E in the cytosol. rxn07435 (EC 1.2.4.4), encoded by PK28_RS08010 and PK28_RS10435.
- Lipoamide + 3-Methyl-1-hydroxybutyl-TPP ⇌ TPP + S-(3-Methylbutanoyl)-dihydrolipoamide-E in the cytosol. rxn07433 (EC 1.2.4.4), encoded by PK28_RS08010 and PK28_RS10435.
- TPP + H+ + 3-Methyl-2-oxobutanoate ⇌ CO2 + 2-Methyl-1-hydroxypropyl-TPP in the cytosol. rxn07430 (EC 1.2.4.4), encoded by PK28_RS08010 and PK28_RS10435.
- TPP + H+ + 4MOP ⇌ CO2 + 3-Methyl-1-hydroxybutyl-TPP in the cytosol. rxn07432 (EC 1.2.4.4), encoded by PK28_RS08010 and PK28_RS10435.
- Dihydrolipoamide + Isovaleryl-CoA ⇌ CoA + S-(3-Methylbutanoyl)-dihydrolipoamide-E in the cytosol. 3-methylbutanoyl-CoA:enzyme N6-(dihydrolipoyl)lysine S-(3-methylbutanoyl)transferase (EC 2.3.1.168), encoded by PK28_RS09180 and PK28_RS10725.
- Dihydrolipoamide + 2-Methylbutyryl-CoA ⇌ CoA + S-(2-Methylbutanoyl)-dihydrolipoamide-E in the cytosol. (S)-2-methylbutanoyl-CoA:enzyme N6-(dihydrolipoyl)lysine S-(2-methylbutanoyl)transferase (EC 2.3.1.168), encoded by PK28_RS09180 and PK28_RS10725.
- 2-Oxoglutarate + L-Isoleucine ⇌ L-Glutamate + 3MOP in the cytosol. L-Isoleucine:2-oxoglutarate aminotransferase (EC 2.6.1.42), encoded by PK28_RS14065.
- 2-Oxoglutarate + L-Valine ⇌ L-Glutamate + 3-Methyl-2-oxobutanoate in the cytosol. L-Valine:2-oxoglutarate aminotransferase (EC 2.6.1.42, 2.6.1.6), encoded by PK28_RS14065.
- 2-Oxoglutarate + L-Leucine ⇌ L-Glutamate + 4MOP in the cytosol. L-Leucine:2-oxoglutarate aminotransferase (EC 2.6.1.42, 2.6.1.6, 2.6.1.67), encoded by PK28_RS14065.
- H2O + NAD + L-Leucine ⇌ NADH + NH3 + H+ + 4MOP in the cytosol. L-leucine:NAD+ oxidoreductase(deaminating) (EC 1.4.1.9), encoded by PK28_RS02225.
- H2O + NAD + L-Valine ⇌ NADH + NH3 + H+ + 3-Methyl-2-oxobutanoate in the cytosol. L-Valine:NAD+ oxidoreductase(deaminating) (EC 1.4.1.-, 1.4.1.23, 1.4.1.9), encoded by PK28_RS02225.
- H2O + Methacrylyl-CoA ⇌ (S)-3-Hydroxyisobutyryl-CoA in the cytosol. (S)-3-Hydroxyisobutyryl-CoA hydro-lyase (EC 4.2.1.17), encoded by PK28_RS06775 and PK28_RS16185 and PK28_RS09005 and PK28_RS02775.
- 2-methyl-3-hydroxy-butyryl-CoA ⇌ H2O + Tiglyl-CoA in the cytosol. (2S,3S)-3-Hydroxy-2-methylbutanoyl-CoA hydro-liase (EC 4.2.1.17), encoded by (PK28_RS06775 and PK28_RS09005 and PK28_RS16185 and PK28_RS02775) or PK28_RS03835.
- L-methylmalonyl-CoA ⇌ Succinyl-CoA in the cytosol. (R)-Methylmalonyl-CoA CoA-carbonylmutase (EC 5.4.99.2), encoded by PK28_RS14170 and PK28_RS14175 and PK28_RS09665.
- ATP + H2CO3 + Dimethylacryloyl-CoA ⇌ ADP + Phosphate + H+ + 3-Methylglutaconyl-CoA in the cytosol. 3-Methylcrotonoyl-CoA:carbon-dioxide ligase (ADP-forming) (EC 6.4.1.4), encoded by PK28_RS14305.
- FADH2 + Dimethylacryloyl-CoA → FAD + H+ + Isovaleryl-CoA in the cytosol. 3-Methylbutanoyl-CoA:(acceptor) 2,3-oxidoreductase (EC 1.3.8.4, 1.3.99.10, 1.3.99.3), no gene assigned.
- HMG-CoA → H2O + 3-Methylglutaconyl-CoA in the cytosol. (S)-3-Hydroxy-3-methylglutaryl-CoA hydro-lyase (trans-3-methylglutaconyl-CoA-forming) (EC 4.2.1.18), no gene assigned.

Genes: PK28_RS08010, PK28_RS10435, PK28_RS03835, PK28_RS09180, PK28_RS10725, PK28_RS14065, PK28_RS02225, PK28_RS06775, PK28_RS16185, PK28_RS09005, PK28_RS02775, PK28_RS14170, PK28_RS14175, PK28_RS09665, PK28_RS14305, PK28_RS03840, PK28_RS02175

Subsystem: Valine, leucine and isoleucine degradation